MapMan bin: Cytoskeleton organisation > actin and tubulin folding > Prefoldin co-chaperone complex > component PFD3
Species: Spirodela polyrhiza
Database: MapMan bin assignment (MapMan store resource 545)
Identifier: 20.3.2.3
Parent bin: Cytoskeleton organisation > actin and tubulin folding > Prefoldin co-chaperone complex

Genes assigned to this bin (1):
- spipo27g0009800
